UDP-α-D-glucuronate biosynthesis (from myo-inositol)

Organism: Elaeis guineensis
Source: OilpalmCyc enzyme list, placed on PMN pathways by enzyme name (computationally predicted pathway/genome database)

Identifier: PWY-4841
Synonyms: UDP-D-GlcA biosynthesis; UDP-D-glucuronic acid biosynthesis; inositol oxidation pathway
Pathway class: Cyclitol Degradation; UDP-sugar Biosynthesis
Linked pathways: UDP-α-D-glucuronate -> UDP-α-D-galacturonate biosynthesis I (from UDP-D-glucuronate) -> UDP-α-D-xylose biosynthesis
Evidence in the reference record: experimental
References: PMID 14976233, 15660207, 11554483, 5570433

Summary (from the reference record of this pathway):
General Background In plants, a large amount of the cell-wall biomass is derived from the precursor UDP-glucuronate (UDP-GlcA) through the complex interconversion of nucleotide sugars (for review see [PMID 15134748]). UDP-GlcA is converted to a number of other sugars including UDP-galacturonate, UDP-xylose and UDP-arabinose. UDP-GlcA is synthesized in plants via two independent routes. The more predominant route involves the direct oxidation of UDP-glucose by UDP-glucose dehydrogenase (see UDP-α-D-glucose + H2O + 2 NAD+ => UDP-α-D-glucuronate + 2 NADH + 3 H+). A second pathway (this pathway) however has been described in plants and relies on the oxygenation of myo-inositol. Free myo-inositol is synthesized from glucose-6-phosphate, phytate or acquired from exogenous sources. Key Notes on the Enzymes: Within the inositol oxygenase pathway, myo-inositol is converted into free GlcA by myo-inositol oxygenase (MIOX, EC 1.13.99.1). This enzyme is a key committing step in the pathway as it catalyzes the thermodynamically irreversible oxygenative cleavage of myo-inositol to GlcA. The second step of the pathway involves the conversion of GlcA into GlcA 1-phosphate. This reaction is catalyzed by a glucuronokinase in the presence of ATP and Mg2+. This catalytic activity has been reported in several plants (for example, Zea mays, Nicotiana tabacum, and Glycine max ). It was first characterized in more detail only in Phaseolus aureus and Lilium longifolium [PMID 192151, 13661996], but work on the latter enzyme eventually allowed for the identification of a full-length functional glucuronokinase in Arabidopsis thaliana [PMID 19951951]. The last step of the pathway is catalyzed by enzymes with UDP-glucuronate pyrophosphate activity. One enzyme partially purified from barley seedlings was shown to catalyze the conversion of GlcA 1-phosphate into UDP-GlcA [PMID 5570433]. The study of this enzyme suggested that the production of UDP-GlcA from myo-inositol might be the predominant route in young barley seedlings. A second enzyme isolated from pea sprouts was also shown to catalyze this reaction. Interestingly, this enzyme was able to convert a wide range of monosaccharides 1-phosphate to their activated UDP-sugar form. This enzyme was postulated to be involved in the formation of UDP-sugars at the end of salvage pathways in higher plants [PMID 15326166].

Reaction steps:
1. dioxygen + myo-inositol => aldehydo-D-glucuronate + H+ + H2O (EC 1.13.99.1; MYO-INOSITOL-OXYGENASE-RXN)
   enzyme: myo-inositol oxygenase, encoded by p5.00_sc00047_p0019, p5.00_sc00116_p0019, p5.00_sc00116_p0020, p5.00_sc00185_p0012, p5.00_sc00001_p0110, p5.00_sc00039_p0170, p5.00_sc02085_p0001
2. D-glucopyranuronate + ATP => α-D-glucuronate 1-phosphate + ADP + H+ (EC 2.7.1.43; GLUCURONOKINASE-RXN)
   enzyme: glucuronokinase, encoded by p5.00_sc03341_p0001, p5.00_sc03341_p0002, p5.00_sc00217_p0011, p5.00_sc00003_p0114
3. H+ + α-D-glucuronate 1-phosphate + UTP <=> UDP-α-D-glucuronate + diphosphate (EC 2.7.7.44; 2.7.7.44-RXN)
   enzyme: glucuronate-1-phosphate uridylyltransferase, encoded by p5.00_sc00077_p0055

Genes (12): p5.00_sc00047_p0019, p5.00_sc00116_p0019, p5.00_sc00116_p0020, p5.00_sc00185_p0012, p5.00_sc00001_p0110, p5.00_sc00039_p0170, p5.00_sc02085_p0001, p5.00_sc03341_p0001, p5.00_sc03341_p0002, p5.00_sc00217_p0011, p5.00_sc00003_p0114, p5.00_sc00077_p0055
